Organism: Amycolatopsis acidiphila. Proteins placed by automatic annotation (unreviewed entries).

Member: glucosamine-1-phosphate N-acetyltransferase (EC 2.3.1.157); UDP-N-acetylglucosamine diphosphorylase (EC 2.7.7.23). Genes: glmU (FNH06_30440, A0A558A097)
  alpha-D-glucosamine 1-phosphate + acetyl-CoA = N-acetyl-alpha-D-glucosamine 1-phosphate + CoA + H(+) [RHEA:13725]
  N-acetyl-alpha-D-glucosamine 1-phosphate + UTP + H(+) = UDP-N-acetyl-alpha-D-glucosamine + diphosphate [RHEA:13509]

Pathway: LPS lipid A biosynthesis (bacterial outer membrane biogenesis) in Amycolatopsis acidiphila.
